One subsystem of AGORA2 Syntrophus aciditrophicus SB, a genome-scale metabolic model of Syntrophus aciditrophicus SB, version 2.01: 11 reactions and 14 genes.

1. Adenosylhomocysteinase, EC 3.3.1.1
   S-Adenosyl-L-homocysteine + H2O <-> Adenosine + L-homocysteine  (cytosol)
   Genes: SYN_RS05865

2. O-Acetyl-L-homoserine acetate-lyase, EC 2.5.1.49
   O-Acetyl-L-homoserine + Reduced thioredoxin + thiosulfate(2-) <-> Acetate + H+ + L-homocysteine + Sulfite + Oxidized thioredoxin  (cytosol)
   Genes: SYN_RS03835 or SYN_RS11775

3. cysteine synthase (Thiosulfate), EC 2.5.1.47
   O-Acetyl-L-serine + Reduced thioredoxin + thiosulfate(2-) <-> Acetate + L-cysteine + H+ + Sulfite + Oxidized thioredoxin  (cytosol)
   Genes: SYN_RS09475 or SYN_RS11770 or SYN_RS01375

4. 5-MethyltetrahydrofolateL-homocysteine S-methyltransferase, EC 2.1.1.13
   5-Methyltetrahydrofolate + L-homocysteine <-> H+ + L-methionine + 5,6,7,8-Tetrahydrofolate  (cytosol)
   Genes: (SYN_RS00315 or SYN_RS12190) or SYN_RS15440

5. Methionine Adenosyltransferase, EC 2.5.1.6
   ATP + H2O + L-methionine -> S-Adenosyl-L-methionine + phosphate + Diphosphate  (cytosol)
   Genes: SYN_RS02235 or SYN_RS05860

6. cystathionine b-lyase, EC 4.4.1.8
   L-cystathionine + H2O -> L-homocysteine + Ammonium + Pyruvate  (cytosol)
   Genes: SYN_RS07210

7. homoserine O-trans-acetylase, EC 2.3.1.31
   Acetyl-CoA + L-homoserine <-> O-Acetyl-L-homoserine + CoA  (cytosol)
   Genes: SYN_RS11800

8. O-acetylhomoserine (thiol)-lyase, EC 2.5.1.49
   O-Acetyl-L-homoserine + Hydrogen sulfide -> Acetate + H+ + L-homocysteine  (cytosol)
   Genes: SYN_RS03835 or SYN_RS11775

9. Serine acetyltransferase (EC 2.3.1.30)
   Acetyl-CoA + L-serine -> O-Acetyl-L-serine + CoA  (cytosol)
   Genes: SYN_RS11785

10. cysteine synthase, EC 2.5.1.47
   O-Acetyl-L-serine + Hydrogen sulfide -> Acetate + L-cysteine + H+  (cytosol)
   Genes: SYN_RS09475 or SYN_RS11770 or SYN_RS01375

11. O-succinylhomoserine lyase (H2S), irreversible, EC 4.2.99.9
   Hydrogen sulfide + O-Succinyl-L-homoserine -> H+ + L-homocysteine + Succinate  (cytosol)
   Genes: SYN_RS11775 or SYN_RS03835

Subsystem: Methionine and cysteine metabolism